phosphatidylcholine biosynthesis II

Organism: Zea mays
Source: CornCyc table of 20230103 (computationally predicted pathway/genome database)

Identifier: PWY4FS-2
Pathway class: Phosphatidylcholine Biosynthesis
Evidence in the reference record: experimental
References: PMID 11115895, 16666464, 16666397, 7998981

Summary (from the reference record of this pathway):
Phosphatidylcholine is one of the major constituents of membrane phospholipids (see superpathway of phospholipid biosynthesis II (plants)). The phosphatidylcholine biosynthetic pathways vary among different organisms. There are at least four alternative routes have been reported in plants. Two additional routes were reported in animals[PMID 438165] and bacteria[PMID 10858449]. 1) The Kennedy pathway (phosphatidylcholine biosynthesis I) depends on choline kinase and on the availability of choline. 2) The second pathway (depicted here) depends on three consecutive N-methylation steps that are carried out on phospho-bases, phosphoethanolamine, phospho-N-methylethanolamine, and phospho-N-dimethylethanolamine. 3) The third pathway (phosphatidylcholine biosynthesis III) depends on an initial N-methylation with phospho-base phosphoethanolamine, and followed by two downstream N-methylations on phosphatidyl-bases, phosphatidyl-N-methylethanolamine and phosphatidyl-N-dimethylethanolamine. In plants, phosphatidyl-N-methylethanolamine is believed to be derived from CDP-methylethanolamine, whereas in animals, it is a direct methylation product from phosphatidylethanolamine[PMID 438165]. 4) The forth pathway (phosphatidylcholine biosynthesis IV) depends on two N-methylations with phospho-base phosphoethanolamine and phospho-N-methylethanolamine, followed by a downstream N-methylation on phosphatidyl-base phosphatidyl-N-dimethylethanolamine. Radio tracer experiments with crude cell extracts suggested such a pathway in Lemna and carrot[PMID 16666464], but not in soybean. An Arabidopsis gene (AtNMT1) was isolated through functional complementation of a yeast mutant deficient in phosphatidylcholine. Assay of the AtNMT1 recombinant enzyme indicated that it catalyzes three sequential methylations of phosphoethanolamine to form phosphocholine[PMID 11115895].

Reactions in order:
1. S-adenosyl-L-methionine + O-phosphoethanolamine => H+ + S-adenosyl-L-homocysteine + N-methylethanolamine phosphate (EC 2.1.1.103; 2.1.1.103-RXN)
   enzyme: phosphoethanolamine N-methyltransferase, encoded by Zm00001eb045860, Zm00001eb148100, Zm00001eb149130, Zm00001eb155940, Zm00001eb221850, Zm00001eb294690, Zm00001eb341430, Zm00001eb346160, Zm00001eb360800
2. S-adenosyl-L-methionine + N-methylethanolamine phosphate => H+ + N-dimethylethanolamine phosphate + S-adenosyl-L-homocysteine (EC 2.1.1.103; RXN-5642)
   no enzyme is linked to this step in the database
3. S-adenosyl-L-methionine + N-dimethylethanolamine phosphate => H+ + phosphocholine + S-adenosyl-L-homocysteine (EC 2.1.1.103; RXN-5643)
   no enzyme is linked to this step in the database
4. H+ + phosphocholine + CTP => CDP-choline + diphosphate (EC 2.7.7.15; 2.7.7.15-RXN)
   enzyme: CTP:phosphocholine cytidylyltransferase, encoded by Zm00001eb025170, Zm00001eb172180, Zm00001eb233270, Zm00001eb415600
5. a 1,2-diacyl-sn-glycerol + CDP-choline => a phosphatidylcholine + CMP + H+ (EC 2.7.8.2; RXN-5781)
   enzyme: diacylglycerol cholinephosphotransferase, encoded by Zm00001eb230240, Zm00001eb278650, Zm00001eb386530

Genes (16): Zm00001eb045860, Zm00001eb148100, Zm00001eb149130, Zm00001eb155940, Zm00001eb221850, Zm00001eb294690, Zm00001eb341430, Zm00001eb346160, Zm00001eb360800, Zm00001eb025170, Zm00001eb172180, Zm00001eb233270, Zm00001eb415600, Zm00001eb230240, Zm00001eb278650, Zm00001eb386530
